Organism: Homo sapiens

Components:
1. POU3F3 (POU domain, class 3, transcription factor 3, UniProt P20264)
2. POU5F1 (POU domain, class 5, transcription factor 1, UniProt Q01860)

hu.MAP: huMAP3_03152.1
Evidence: machine learning method evidence used in automatic assertion (ECO:0008004)

Complex: Predicted complex POU3F3-POU5F1
Complex Portal accession: CPX-13345